Cell cycle organisation > mitosis and meiosis > chromosome segregation > kinetochore proteins > NDC80 outer kinetochore complex > component NUF2
Elaeis guineensis, MapMan bin assignment (PLAZA 5.0)

Identifier: 13.3.2.3.2.2
Parent bin: Cell cycle organisation > mitosis and meiosis > chromosome segregation > kinetochore proteins > NDC80 outer kinetochore complex

Genes assigned to this bin (1):
- p5.00_sc00091_p0016
